A KEGG organism pathway
Organism: Acetobacter aceti (Prokaryotes > Bacteria > Alphaproteobacteria > Acetobacter)
Derived from the reference map by orthology, which does not show that the pathway is active here.

[Reactions]
- L-Alanine <=> D-Alanine (R00401, EC 5.1.1.1). Catalysed by alanine racemase: A0U92_03010.
- D-Alanine => D-Alanyl-D-alanine. ATP + 2 D-Alanine <=> ADP + Orthophosphate + D-Alanyl-D-alanine (R01150, EC 6.3.2.4). Catalysed by D-alanine-D-alanine ligase: A0U92_03990.
- D-Glutamine => D-Glutamate. D-Glutamine + H2O <=> D-Glutamate + Ammonia (R01579, EC 3.5.1.2). Catalysed by phosphoribosylformylglycinamidine synthase subunit PurQ / glutaminase: A0U92_04105.
- D-Glutamate => UDP-N-acetylmuramoyl-L-alanyl-D-glutamate. ATP + UDP-N-acetylmuramoyl-L-alanine + D-Glutamate <=> ADP + Orthophosphate + UDP-N-acetylmuramoyl-L-alanyl-D-glutamate (R02783, EC 6.3.2.9). Catalysed by UDP-N-acetylmuramoylalanine--D-glutamate ligase: A0U92_04015.
- L-Glutamate <=> D-Glutamate (R00260, EC 5.1.1.3). Catalysed by glutamate racemase: A0U92_09055.
- LL-2,6-Diaminoheptanedioate <=> meso-2,6-Diaminoheptanedioate (R02735, EC 5.1.1.7). Catalysed by diaminopimelate epimerase: A0U92_10310.
- meso-2,6-Diaminoheptanedioate => L-Lysine. meso-2,6-Diaminoheptanedioate <=> L-Lysine + CO2 (R00451, EC 4.1.1.20). Catalysed by diaminopimelate decarboxylase: A0U92_07425.

The pathway described above: D-Amino acid metabolism - Acetobacter aceti
KEGG pathway aace00470
Class: Metabolism > Metabolism of other amino acids
